Lacinutrix sp. WUR7
===================

Carbohydrate-active enzymes of this genome, by CAZy family (locus or protein name [GenBank protein]).
Taxonomy ID: 2653681
Lineage: cellular organisms; Bacteria; Pseudomonadati; FCB group; Bacteroidota/Chlorobiota group; Bacteroidota; Flavobacteriia; Flavobacteriales; Flavobacteriaceae; Lacinutrix; unclassified Lacinutrix
Glycoside Hydrolases (GH) in 20 proteins; GlycosylTransferases (GT) in 66 proteins; Polysaccharide Lyases (PL) in 6 proteins; Carbohydrate Esterases (CE) in 4 proteins; Carbohydrate-Binding Modules (CBM) in 10 proteins

GH2 (1): FG167_09740 [QRM89499.1]
GH3 (1): FG167_14485 [QRM90393.1]
GH5 (1): FG167_06220 [QRM88844.1]
GH13 (3): FG167_03355 [QRM88298.1]; FG167_03345 [QRM88297.1]; FG167_03340 [QRM88296.1]
GH23 (1): FG167_11950 [QRM89912.1]
GH23+CBM50+CBM50 (1): FG167_05480 [QRM88704.1]
GH31 (2): FG167_03350 [QRM90953.1]; FG167_15040 [QRM90493.1]
GH65 (1): FG167_03360 [QRM88299.1]
GH73+CBM50 (1): FG167_09210 [QRM89409.1]
GH82 (2): FG167_09730 [QRM89497.1]; FG167_09705 [QRM89494.1]
GH110 (2): FG167_09745 [QRM89500.1]; FG167_09685 [QRM89490.1]
GH113 (1): FG167_03130 [QRM88257.1]
GH150 (1): FG167_09675 [QRM89488.1]
GT2 (30): FG167_06235 [QRM88847.1]; FG167_02150 [QRM88073.1]; FG167_00905 [QRM87837.1]; FG167_05555 [QRM88719.1]; FG167_00645 [QRM87786.1]; FG167_05595 [QRM88727.1]; FG167_10735 [QRM89679.1]; FG167_11895 [QRM89902.1]; FG167_00705 [QRM87797.1]; FG167_07230 [QRM89036.1]; FG167_17155 [QRM90899.1]; FG167_03530 [QRM88330.1]; FG167_06280 [QRM88855.1]; FG167_00695 [QRM90932.1]; FG167_10045 [QRM89556.1]; FG167_00575 [QRM87773.1]; FG167_03165 [QRM88263.1]; FG167_15290 [QRM90538.1]; FG167_00700 [QRM87796.1]; FG167_12615 [QRM90036.1]; FG167_01080 [QRM87871.1]; FG167_00675 [QRM87792.1]; FG167_03160 [QRM88262.1]; FG167_03720 [QRM88365.1]; FG167_10040 [QRM89555.1]; FG167_13070 [QRM90125.1]; FG167_03105 [QRM88253.1]; FG167_00725 [QRM87801.1]; FG167_06240 (fragment) [QRM88848.1]; FG167_13325 [QRM90173.1]
GT4 (18): FG167_00720 [QRM87800.1]; FG167_00600 [QRM87778.1]; FG167_00690 (fragment) [QRM87795.1]; FG167_13330 [QRM90174.1]; FG167_13305 [QRM90169.1]; FG167_00585 [QRM87775.1]; FG167_05630 [QRM88734.1]; FG167_14480 (BshA) [QRM90392.1]; FG167_00565 [QRM87771.1]; FG167_13290 [QRM90166.1]; FG167_00635 [QRM87785.1]; FG167_10030 [QRM89553.1]; FG167_13275 [QRM90163.1]; FG167_05610 [QRM88730.1]; FG167_00570 [QRM87772.1]; FG167_00605 [QRM87779.1]; FG167_00550 [QRM87769.1]; FG167_00580 [QRM87774.1]
GT5 (2): FG167_15055 [QRM90496.1]; FG167_04535 (fragment) [QRM88520.1]
GT9 (1): FG167_05675 [QRM90967.1]
GT19 (1): FG167_02875 (LpxB) [QRM88210.1]
GT28 (1): FG167_02800 (MurG) [QRM88196.1]
GT30 (1): FG167_07820 [QRM89144.1]
GT32 (1): FG167_00680 [QRM87793.1]
GT51 (3): FG167_05180 (MtgA) [QRM88647.1]; FG167_05860 [QRM88778.1]; FG167_04945 (PbpC) [QRM88600.1]
GT119 (2): FG167_08555 [QRM89281.1]; FG167_02805 [QRM88197.1]
GTnc (6): FG167_02205 [QRM88084.1]; FG167_14585 [QRM90411.1]; FG167_03660 [QRM88353.1]; FG167_06215 [QRM88843.1]; FG167_05605 [QRM88729.1]; FG167_12090 (fragment) [QRM91014.1]
PL6 (1): FG167_06600 [QRM88917.1]
PL7 (4): FG167_06605 [QRM88918.1]; FG167_06580 [QRM88914.1]; FG167_06595 [QRM88916.1]; FG167_06545 [QRM88907.1]
PL17 (1): FG167_06570 [QRM88912.1]
CE4 (2): FG167_06325 [QRM88864.1]; FG167_07370 [QRM89063.1]
CE11 (1): FG167_13395 [QRM90186.1]
CE14 (1): FG167_16940 (Bshb1) [QRM90857.1]
CBM48+GH13 (1): FG167_15045 (GlgB) [QRM90494.1]
CBM50 (1): FG167_04720 (LysM) [QRM88556.1]
CBM50+CBM50 (1): FG167_14990 [QRM90483.1]
CBM50+CBM50+CBM50 (1): FG167_00985 [QRM87852.1]
CBM57 (1): FG167_00820 [QRM87820.1]
CBM64+CBM64 (1): FG167_14570 [QRM90408.1]
CBM98+CBM48+GH13 (1): FG167_03395 [QRM88306.1]